AGORA2 Collinsella aerofaciens ERR2230078: Cell wall biosynthesis
Organism: Collinsella aerofaciens ERR2230078
37 reactions and 21 genes.

reaction | equation | compartment | EC | gene rule | PMID
CDP-glycerol polyglycerophosphate glycerophosphotransferase | N-Acetyl-beta-D-mannosaminyl-1,4-N-acetyl-D- glucosaminyldiphosphoundecaprenol + 45 CDPglycerol <=> 45 CMP + 45 H+ + Prenol-45n teichoic acid | cytosol | - | - | -
D-alanine-polyphosphoribitol ligase | 45 D-alanine + 45 ATP + Prenol-45n teichoic acid => 45 AMP + 45 H2O + 45 Diphosphate + Prenol-45n teichoic acid-alanine substituted | cytosol | - | - | -
Teichoic acid D-alanine substituted export | Peptidoglycan polymer (n-1 subunits) + Prenol-45n teichoic acid-alanine substituted <=> glycerol teichoic acid (n=45), linked, D-ala substituted + Undecaprenyl phosphate | cytosol | - | unknown gene and (ERR2230078.contigs.RAST.CDS.1874 or ERR2230078.contigs.RAST.CDS.69) | -
UDP-N-acetylglucosamine:undecaprenylphosphate N-acetylglucosamine -1-phosphate transferase | UDP-N-acetyl-alpha-D-glucosamine(2-) + Undecaprenyl phosphate => UMP + Undecaprenyl diphospho N-acetyl-glucosamine | cytosol | 2.7.8.33 | ERR2230078.contigs.RAST.CDS.794 | -
Minor teichoic acid synthesis (n=30) | H2O + 30 UDP-N-acetyl-D-galactosamine(2-) + 30 UDPglucose <=> minor teichoic acid (acetylgalactosamine glucose phosphate, n=30) + 30 UDP + 30 UMP | cytosol | - | ERR2230078.contigs.RAST.CDS.702 | -
phospho-N-acetylmuramoyl-pentapeptide-transferase (gamma-glutamate) | UDP-N-acetylmuramoyl-L-alanyl-gamma-D-glutamyl-L-lysyl-D-alanyl-D-alanine + Undecaprenyl phosphate => Undecaprenyl-diphospho-N-acetylmuramoyl-L-alanyl-gamma-D-glutamyl-L-lysyl-D-alanyl-D-alanine + UMP | cytosol | 2.7.8.13 | ERR2230078.contigs.RAST.CDS.683 | -
UDP-N-acetylglucosamine-N-acetylmuramyl-(pentapeptide)pyrophosphoryl-undecaprenol N-acetylglucosamine transferase | Undecaprenyl-diphospho-N-acetylmuramoyl-L-alanyl-gamma-D-glutamyl-L-lysyl-D-alanyl-D-alanine + UDP-N-acetyl-alpha-D-glucosamine(2-) => H+ + Undecaprenyl-diphospho-N-acetylmuramoyl-(N-acetylglucosamine)-L-alanyl-gamma-D-glutamyl-L-lysyl-D-alanyl-D-alanine + UDP | cytosol | 2.4.1.227 | ERR2230078.contigs.RAST.CDS.680 | -
glutamine synthetase (uaaGgla) | ATP + Ammonium + Undecaprenyl-diphospho-N-acetylmuramoyl-(N-acetylglucosamine)-L-alanyl-gamma-D-glutamyl-L-lysyl-D-alanyl-D-alanine => ADP + H+ + phosphate + Undecaprenyl-diphospho-N-acetylmuramoyl-(N-acetylglucosamine)-L-alanyl-D-isoglutaminyl-L-lysyl-D-alanyl-D-alanine | cytosol | 6.3.1.2 | ERR2230078.contigs.RAST.CDS.1317 | -
phospho-N-acetylmuramoyl-pentapeptide-transferase (meso-2,6-diaminopimelate) | Undecaprenyl phosphate + UDP-N-acetylmuramoyl-L-alanyl-D-glutamyl-meso-2,6-diaminopimeloyl-D-alanyl-D-alanine => Undecaprenyl-diphospho-N-acetylmuramoyl-L-alanyl-D-glutamyl-meso-2,6-diaminopimeloyl-D-alanyl-D-alanine + UMP | cytosol | 2.7.8.13 | ERR2230078.contigs.RAST.CDS.683 | -
UDP-N-acetylglucosamine-N-acetylmuramyl-(pentapeptide)pyrophosphoryl-undecaprenol N-acetylglucosamine transferase | UDP-N-acetyl-alpha-D-glucosamine(2-) + Undecaprenyl-diphospho-N-acetylmuramoyl-L-alanyl-D-glutamyl-meso-2,6-diaminopimeloyl-D-alanyl-D-alanine => H+ + Undecaprenyl-diphospho-N-acetylmuramoyl-(N-acetylglucosamine)-L-ala-D-glu-meso-2,6-diaminopimeloyl-D-ala-D-ala + UDP | cytosol | 2.4.1.227 | ERR2230078.contigs.RAST.CDS.680 | -
glutamine synthetase (uaagmda) | ATP + Ammonium + Undecaprenyl-diphospho-N-acetylmuramoyl-(N-acetylglucosamine)-L-ala-D-glu-meso-2,6-diaminopimeloyl-D-ala-D-ala => ADP + H+ + phosphate + Undecaprenyl-diphospho-N-acetylmuramoyl-(N-acetylglucosamine)-L-alanyl-D-glutaminyl-meso-2,6-diaminopimeloyl-D-alanyl-D-alanine | cytosol | 6.3.1.2 | ERR2230078.contigs.RAST.CDS.1317 | -
Peptidoglycan subunit synthesis | Peptidoglycan polymer (n-1 subunits) + H+ + Undecaprenyl-diphospho-N-acetylmuramoyl-(N-acetylglucosamine)-L-ala-D-glu-meso-2,6-diaminopimeloyl-D-ala-D-ala => Peptidoglycan polymer (n subunits) + CO2 + Undecaprenyl diphosphate | cytosol | - | ERR2230078.contigs.RAST.CDS.1701 | -
undecaprenyl-diphosphatase | H2O + Undecaprenyl diphosphate => H+ + phosphate + Undecaprenyl phosphate | cytosol | 3.6.1.27 | ERR2230078.contigs.RAST.CDS.316 | -
Teichoic acid glucose substituted export | Peptidoglycan polymer (n-1 subunits) + Prenol-45n teichoic acid-glucose substituted <=> glycerol teichoic acid (n=45), linked, glucose substituted + Undecaprenyl phosphate | cytosol | - | unknown gene and (ERR2230078.contigs.RAST.CDS.1874 or ERR2230078.contigs.RAST.CDS.69) | -
Teichoic acid unsubstituted export | Peptidoglycan polymer (n-1 subunits) + Prenol-45n teichoic acid <=> glycerol teichoic acid (n=45), linked, unsubstituted + Undecaprenyl phosphate | cytosol | - | unknown gene and (ERR2230078.contigs.RAST.CDS.1874 or ERR2230078.contigs.RAST.CDS.69) | -
Polyglycerol-phosphate alpha-glucosyltransferase | Prenol-45n teichoic acid + 45 UDPglucose <=> 45 H+ + Prenol-45n teichoic acid-glucose substituted + 45 UDP | cytosol | - | - | -
glucosamine-1-phosphate N-acetyltransferase | Acetyl-CoA + D-Glucosamine 1-phosphate => N-Acetyl-D-glucosamine 1-phosphate + CoA + H+ | cytosol | 2.3.1.157 | ERR2230078.contigs.RAST.CDS.1220 and ERR2230078.contigs.RAST.CDS.1220 | -
glutamine synthetase (uaaAgld) | ATP + Ammonium + Undecaprenyl-diphospho-N-acetylmuramoyl-(N-acetylglucosamine)-L-alanyl-D-glutamyl-L-lysyl-D-alanyl-D-alanine => ADP + H+ + phosphate + Undecaprenyl-diphospho-N-acetylmuramoyl-(N-acetylglucosamine)-L-alanyl-D-glutaminyl-L-lysyl-D-alanyl-D-alanine | cytosol | 6.3.1.2 | ERR2230078.contigs.RAST.CDS.1317 | -
Hexadecanoyl(palmitoyl)-glycerol-3-phosphate O-acyltransferase | Glycerol 3-phosphate + fa6coa,Iso-C16:0 CoA Isohexadecanoyl-CoA <=> 1-hexadecanoyl-sn-glycerol 3-phosphate + CoA | cytosol | - | ERR2230078.contigs.RAST.CDS.2004 and ERR2230078.contigs.RAST.CDS.57 | -
phosphoglucosamine mutase | D-Glucosamine 1-phosphate <=> D-Glucosamine 6-phosphate | cytosol | 5.4.2.10 | ERR2230078.contigs.RAST.CDS.219 or ERR2230078.contigs.RAST.CDS.839 or ERR2230078.contigs.RAST.CDS.1356 | -
Stearoyl-glycerol-3-phosphate O-acyltransferase | Glycerol 3-phosphate + Stearoyl-CoA (n-C18:0CoA) => 1-octadecanoyl-sn-glycerol 3-phosphate + CoA | cytosol | - | ERR2230078.contigs.RAST.CDS.57 and ERR2230078.contigs.RAST.CDS.2004 | -
Tetradecanoyl-CoA(myristoyl)-glycerol-3-phosphate O-acyltransferase | Glycerol 3-phosphate + Tetradecanoyl-CoA (n-C14:0CoA) <=> 1-tetradecanoyl-sn-glycerol 3-phosphate + CoA | cytosol | - | ERR2230078.contigs.RAST.CDS.57 and ERR2230078.contigs.RAST.CDS.2004 | -
myristoyl-lipoteichoic acid synthesis (n=24), linked, N-acetylglucosamine substituted | Myristoyllipoteichoic acid (n=24), linked, unsubstituted + 24 UDP-N-acetyl-alpha-D-glucosamine(2-) <=> 24 H+ + Myristoyllipoteichoic acid (n=24), linked, N-acetyl-D-glucosamine + 24 UDP | cytosol | 2.7.8.- | ERR2230078.contigs.RAST.CDS.794 | -
palmitoyl-lipoteichoic acid synthesis (n=24), linked, N-acetylglucosamine substituted | Palmitoyllipoteichoic acid (n=24), linked, unsubstituted + 24 UDP-N-acetyl-alpha-D-glucosamine(2-) <=> 24 H+ + Palmitoyllipoteichoic acid (n=24), linked, N-acetyl-D-glucosamine + 24 UDP | cytosol | 2.7.8.- | ERR2230078.contigs.RAST.CDS.794 | -
stearoyl-lipoteichoic acid synthesis (n=24), linked, N-acetylglucosamine substituted | Stearoyllipoteichoic acid (n=24), linked, unsubstituted + 24 UDP-N-acetyl-alpha-D-glucosamine(2-) <=> 24 H+ + Stearoyllipoteichoic acid (n=24), linked, N-acetyl-D-glucosamine + 24 UDP | cytosol | 2.7.8.- | ERR2230078.contigs.RAST.CDS.794 | -
anteisopentadecanoyl-lipoteichoic acid synthesis (n=24), linked, N-acetylglucosamine substituted | Anteisopentadecanoyllipoteichoic acid (n=24), linked, unsubstituted + 24 UDP-N-acetyl-alpha-D-glucosamine(2-) <=> Anteisopentadecanoyllipoteichoic acid (n=24), linked, N-acetyl-D-glucosamine + 24 H+ + 24 UDP | cytosol | 2.7.8.- | ERR2230078.contigs.RAST.CDS.794 | -
anteisoheptadecanoyl-lipoteichoic acid synthesis (n=24), linked, N-acetylglucosamine substituted | Anteisoheptadecanoyllipoteichoic acid (n=24), linked, unsubstituted + 24 UDP-N-acetyl-alpha-D-glucosamine(2-) <=> Anteisoheptadecanoyllipoteichoic acid (n=24), linked, N-acetyl-D-glucosamine + 24 H+ + 24 UDP | cytosol | 2.7.8.- | ERR2230078.contigs.RAST.CDS.794 | -
isotetradecanoyl-lipoteichoic acid synthesis (n=24), linked, N-acetylglucosamine substituted | Isotetradecanoyllipoteichoic acid (n=24), linked, unsubstituted + 24 UDP-N-acetyl-alpha-D-glucosamine(2-) <=> 24 H+ + Isotetradecanoyllipoteichoic acid (n=24), linked, N-acetyl-D-glucosamine + 24 UDP | cytosol | 2.7.8.- | ERR2230078.contigs.RAST.CDS.794 | -
isopentadecanoyl-lipoteichoic acid synthesis (n=24), linked, N-acetylglucosamine substituted | Isopentadecanoyllipoteichoic acid (n=24), linked, unsubstituted + 24 UDP-N-acetyl-alpha-D-glucosamine(2-) <=> 24 H+ + Isopentadecanoyllipoteichoic acid (n=24), linked, N-acetyl-D-glucosamine + 24 UDP | cytosol | 2.7.8.- | ERR2230078.contigs.RAST.CDS.794 | -
isohexadecanoyl-lipoteichoic acid synthesis (n=24), linked, N-acetylglucosamine substituted | Isohexadecanoyllipoteichoic acid (n=24), linked, unsubstituted + 24 UDP-N-acetyl-alpha-D-glucosamine(2-) <=> 24 H+ + Isohexadecanoyllipoteichoic acid (n=24), linked, N-acetyl-D-glucosamine + 24 UDP | cytosol | 2.7.8.- | ERR2230078.contigs.RAST.CDS.794 | -
isoheptadecanoyl-lipoteichoic acid synthesis (n=24), linked, N-acetylglucosamine substituted | Isoheptadecanoyllipoteichoic acid (n=24), linked, unsubstituted + 24 UDP-N-acetyl-alpha-D-glucosamine(2-) <=> 24 H+ + Isoheptadecanoyllipoteichoic acid (n=24), linked, N-acetyl-D-glucosamine + 24 UDP | cytosol | 2.7.8.- | ERR2230078.contigs.RAST.CDS.794 | -
UDP-N-acetylenolpyruvoylglucosamine reductase | H+ + NADPH + UDP-N-acetyl-3-O-(1-carboxyvinyl)-D-glucosamine => NADP+ + UDP-N-acetylmuramate | cytosol | 1.1.1.158 | ERR2230078.contigs.RAST.CDS.213 or ERR2230078.contigs.RAST.CDS.678 | -
UDP-N-acetylmuramoyl-L-alanine synthetase | L-alanine + ATP + UDP-N-acetylmuramate => ADP + H+ + phosphate + UDP-N-acetylmuramoyl-L-alanine | cytosol | 6.3.2.8 | ERR2230078.contigs.RAST.CDS.679 | -
UDP-N-acetylmuramoyl-L-alanyl-D-glutamate synthetase | ATP + D-Glutamate + UDP-N-acetylmuramoyl-L-alanine => ADP + H+ + phosphate + UDP-N-acetylmuramoyl-L-alanyl-D-glutamate | cytosol | 6.3.2.9 | ERR2230078.contigs.RAST.CDS.682 | -
UDP-N-acetylmuramoyl-L-alanyl-D-glutamyl-meso-2,6-diaminopimelate synthetase | meso-2,6-Diaminoheptanedioate + ATP + UDP-N-acetylmuramoyl-L-alanyl-D-glutamate => ADP + H+ + phosphate + UDP-N-acetylmuramoyl-L-alanyl-D-gamma-glutamyl-meso-2,6-diaminopimelate | cytosol | 6.3.2.13 | ERR2230078.contigs.RAST.CDS.1548 | -
UDP-N-acetylmuramoyl-L-alanyl-D-glutamyl-meso-2,6-diaminopimeloyl-D-alanyl-D-alanine synthetase | D-Alanyl-D-alanine + ATP + UDP-N-acetylmuramoyl-L-alanyl-D-gamma-glutamyl-meso-2,6-diaminopimelate => ADP + H+ + phosphate + UDP-N-acetylmuramoyl-L-alanyl-D-glutamyl-meso-2,6-diaminopimeloyl-D-alanyl-D-alanine | cytosol | 6.3.2.15 | - | -
Undecaprenyl diphosphate synthase | Farnesyl diphosphate + 8 Isopentenyl diphosphate => 8 Diphosphate + Undecaprenyl diphosphate | cytosol | 2.5.1.31 | ERR2230078.contigs.RAST.CDS.1925 | -

Genes: ERR2230078.contigs.RAST.CDS.794, ERR2230078.contigs.RAST.CDS.1220, ERR2230078.contigs.RAST.CDS.1317, ERR2230078.contigs.RAST.CDS.2004, ERR2230078.contigs.RAST.CDS.57, ERR2230078.contigs.RAST.CDS.683, ERR2230078.contigs.RAST.CDS.1701, ERR2230078.contigs.RAST.CDS.219, ERR2230078.contigs.RAST.CDS.839, ERR2230078.contigs.RAST.CDS.1356, ERR2230078.contigs.RAST.CDS.702, ERR2230078.contigs.RAST.CDS.1874, ERR2230078.contigs.RAST.CDS.69, ERR2230078.contigs.RAST.CDS.1548, ERR2230078.contigs.RAST.CDS.680, ERR2230078.contigs.RAST.CDS.682, ERR2230078.contigs.RAST.CDS.679, ERR2230078.contigs.RAST.CDS.213, ERR2230078.contigs.RAST.CDS.678, ERR2230078.contigs.RAST.CDS.316, ERR2230078.contigs.RAST.CDS.1925